Organism: Amborella trichopoda
Source: MapMan bin assignment (PLAZA 5.0)

Genes assigned to this bin (7):
ATR0782G152, ATR0193G036, ATR0127G008, ATR0564G182, ATR1152G102, ATR0580G226, ATR0691G072

MapMan bin: Protein modification > phosphorylation > TKL protein kinase superfamily > protein kinase (LRR-II)
Identifier: 18.4.1.2
Parent bin: Protein modification > phosphorylation > TKL protein kinase superfamily
